Pathway: Base excision repair - Vreelandella sp. SM1641
KEGG pathway vrs03410
Organism: Vreelandella sp. SM1641 (Prokaryotes > Bacteria > other Gammaproteobacteria > Vreelandella)
The steps and any description are KEGG's general ones. This genome's genes are matched to them by orthology.
Class: Genetic Information Processing > Replication and repair

Genes
  nth (V8F66_09955): (GenBank) endonuclease III [K10773; EC 3.2.2.-, 4.2.99.18]
  ung (V8F66_11795): (GenBank) uracil-DNA glycosylase [K03648; EC 3.2.2.27]
  mutY (V8F66_17240): (GenBank) A/G-specific adenine glycosylase [K03575; EC 3.2.2.31]
  V8F66_03465: DNA-3-methyladenine glycosylase [K03652; EC 3.2.2.21]
  mutM (V8F66_02390): (GenBank) bifunctional DNA-formamidopyrimidine glycosylase/DNA-(apurinic or apyrimidinic site) lyase [K10563; EC 3.2.2.23, 4.2.99.18]
  nei (V8F66_10605): (GenBank) endonuclease VIII [K05522; EC 3.2.2.-, 4.2.99.18]
  V8F66_21565: DNA-3-methyladenine glycosylase 2 family protein [K01247; EC 3.2.2.21]
  V8F66_18425: DNA-3-methyladenine glycosylase I [K01246; EC 3.2.2.20]
  xthA (V8F66_08745): (GenBank) exodeoxyribonuclease III [K01142; EC 3.1.11.2]
  V8F66_21720: exodeoxyribonuclease III [K01142; EC 3.1.11.2]
  nfo (V8F66_09425): (GenBank) deoxyribonuclease IV [K01151; EC 3.1.21.2]
  polA (V8F66_17115): (GenBank) DNA polymerase I [K02335; EC 2.7.7.7]
  V8F66_02260: DHHA1 domain-containing protein [K07462; EC 3.1.-.-]
  ligB (V8F66_01820): (GenBank) NAD-dependent DNA ligase LigB [K01972; EC 6.5.1.2]
  ligA (V8F66_03755): (GenBank) NAD-dependent DNA ligase LigA [K01972; EC 6.5.1.2]
